One subsystem of EMBL GEMs Clostridium argentinense 89G, a genome-scale metabolic model of Clostridium argentinense 89G: 4 reactions and 2 genes.
The model file names no subsystems; reactions are grouped by the subsystem or pathway that their identifiers have in BiGG, VMH, KEGG or MetaCyc, so a group may be only a fragment of its pathway.

1. Acetyl CoA C acyltransferase  decanoyl CoA, EC 2.3.1.16
   Acetyl-CoA + Decanoyl CoA <-> 3-Oxododecanoyl-CoA + CoA  (cytosol)

2. Acetyl CoA C acyltransferase  dodecanoyl CoA
   Acetyl-CoA + Dodecanoyl CoA n C120CoA <-> 3-Oxotetradecanoyl-CoA + CoA  (cytosol)

3. Acyl CoA dehydrogenase  decanoyl CoA, EC 1.1.1, 1.3.99.3
   NAD+ + Decanoyl CoA <-> Trans-Dec-2-enoyl-CoA + H+ + NADH  (cytosol)
   Genes: WP_039632835.1 or WP_080618830.1

4. Acyl CoA dehydrogenase  dodecanoyl CoA
   NAD+ + Dodecanoyl CoA n C120CoA <-> H+ + NADH + Trans Dodec 2 enoyl CoA  (cytosol)
   Genes: WP_039632835.1 or WP_080618830.1

Subsystem: Lipids